Cell wall organisation > hemicellulose > heteromannan > biosynthesis > mannan synthase activities > mannan synthase (CSLA)
Erigeron canadensis, MapMan bin assignment (PLAZA 5.0)

Identifier: 21.2.3.1.1.1
Parent bin: Cell wall organisation > hemicellulose > heteromannan > biosynthesis > mannan synthase activities

Genes assigned to this bin (6):
- ECA126G0003
- ECA233G3509
- ECA233G5275
- ECA238G1458
- ECA238G3594
- ECA238G3865
